Organism: Homo sapiens

Components:
1. NT5E (5'-nucleotidase, UniProt P21589)
2. ADIPOR1 (Adiponectin receptor protein 1, UniProt Q96A54)

hu.MAP: huMAP3_00850.1
Evidence: machine learning method evidence used in automatic assertion (ECO:0008004)

Complex: Predicted complex ADIPOR1-NT5E
Complex Portal accession: CPX-23020